Folate Metabolism in Vibrio natriegens NBRC 15636 = ATCC 14048 = DSM 759
Subsystem of modelBCMVA (27410/27410-2020-group-project-group-7_vibrio-natriegens), a genome-scale metabolic model of Vibrio natriegens NBRC 15636 = ATCC 14048 = DSM 759. It holds 11 reactions and 14 genes.
The model file names no subsystems; reactions are grouped by the subsystem or pathway that their identifiers have in BiGG, VMH, KEGG or MetaCyc, so a group may be only a fragment of its pathway.

1. Alkaline phosphatase  Dihydroneopterin (AKP1), EC 3.1.3.1
   2-Amino-4-hydroxy-6-(erythro-1,2,3-trihydroxypropyl)dihydropteridine triphosphate + 3 H2O => Dihydroneopterin + 2 H+ + 3 Phosphate  (cytosol)
   Genes: WP_020334555.1

2. Glycolaldehyde dehydrogenase (GCALDD), EC 1.2.1.21
   Glycolaldehyde + H2O + NAD+ => Glycolate + 2 H+ + NADH  (cytosol)
   Genes: WP_020335441.1

3. Aminomethyltransferase (FOMETRi), EC 2.1.2.10
   5-Formyltetrahydrofolate + H+ => H2O + 5,10-Methenyltetrahydrofolate  (cytosol)
   Genes: WP_020333987.1

4. Methenyltetrahydrofolate cyclohydrolase (MTHFC), EC 3.5.4.9
   H2O + 5,10-Methenyltetrahydrofolate <=> 10-Formyltetrahydrofolate + H+  (cytosol)
   Genes: WP_014231181.1 or WP_020334925.1

5. Formyltetrahydrofolate deformylase (FTHFD), EC 3.5.1.10
   10-Formyltetrahydrofolate + H2O => Formate + H+ + 5,6,7,8-Tetrahydrofolate  (cytosol)
   Genes: WP_014231166.1 or WP_020335221.1

6. Formate-tetrahydrofolate ligase (FTHFLi), EC 6.3.4.3
   ATP + Formate + 5,6,7,8-Tetrahydrofolate => 10-Formyltetrahydrofolate + ADP + Phosphate  (cytosol)
   Genes: WP_020334925.1

7. Glycine Cleavage System (GLYCL), EC 2.1.2.10
   Glycine + NAD+ + 5,6,7,8-Tetrahydrofolate => CO2 + 5,10-Methylenetetrahydrofolate + NADH + Ammonium  (cytosol)
   Genes: WP_020334947.1 or WP_020336079.1 or (WP_014232944.1 and WP_014234303.1 and WP_020334947.1) or (WP_014234303.1 and WP_020334947.1 and WP_020336079.1) or (WP_020334943.1 and WP_020334947.1 and WP_020336079.1)

8. Methylenetetrahydrofolate dehydrogenase (NADP) (MTHFD), EC 1.5.1.5
   5,10-Methylenetetrahydrofolate + NADP+ <=> 5,10-Methenyltetrahydrofolate + NADPH  (cytosol)
   Genes: WP_014231181.1 or WP_020334925.1

9. Tetrahydrofolate aminomethyltransferase (THFAT), EC 2.1.2.10
   H2O + 5,10-Methenyltetrahydrofolate => 5-Formyltetrahydrofolate + H+  (cytosol)
   Genes: WP_020333718.1

10. 5,10-methylenetetrahydrofolate reductase (NADH) (MTHFR2), EC 1.5.1.20
   2 H+ + 5,10-Methylenetetrahydrofolate + NADH => 5-Methyltetrahydrofolate + NAD+  (cytosol)
   Genes: WP_014233163.1

11. 5,10-methylenetetrahydrofolate reductase (NADH) (MTHFR2_1), EC 1.5.1.20
   H+ + 5,10-Methylenetetrahydrofolate + NADH => 5-Methyltetrahydrofolate + NAD+  (cytosol)
   Genes: WP_014233163.1